Pathway: Sulfur metabolism - Fervidobacterium islandicum
KEGG pathway fia00920
Organism: Fervidobacterium islandicum (Prokaryotes > Bacteria > Thermotogota > Fervidobacterium)
Derived from the reference map by orthology, which does not show that the pathway is active here.
Class: Metabolism > Energy metabolism

[Cysteine biosynthesis, serine => cysteine (module M00021, complete in this genome)]
1) L-Serine => O-Acetyl-L-serine. L-Serine + Acetyl-CoA <=> O-Acetyl-L-serine + CoA (R00586, EC 2.3.1.30). Catalysed by serine O-acetyltransferase: NA23_02895.
2) O-Acetyl-L-serine + Hydrogen sulfide => L-Cysteine. O-Acetyl-L-serine + Hydrogen sulfide <=> L-Cysteine + Acetate (R00897, EC 2.5.1.47). Catalysed by cysteine synthase: NA23_02890.

[Further reactions]
- 3'-Phosphoadenylyl sulfate => Adenylyl sulfate. 3'-Phosphoadenylyl sulfate + H2O <=> Adenylyl sulfate + Orthophosphate (R00508, EC 3.1.3.7). Catalysed by bifunctional oligoribonuclease and PAP phosphatase NrnA: NA23_03800.

[Modules complete in this genome]
- Cysteine biosynthesis, serine => cysteine (M00021)
